Lipoic acid metabolism - Nocardia huaxiensis
KEGG pathway nhu00785
Organism: Nocardia huaxiensis (Prokaryotes > Bacteria > Actinomycetota > Nocardia)
Genes are placed on KEGG's reference pathway by orthology. The organism may not use every step.
Class: Metabolism > Metabolism of cofactors and vitamins

## Pyruvate oxidation, pyruvate => acetyl-CoA (module M00307, complete in this genome)
Step 1: Pyruvate + Thiamin diphosphate => 2-(alpha-Hydroxyethyl)thiamine diphosphate. Pyruvate + Thiamin diphosphate <=> 2-(alpha-Hydroxyethyl)thiamine diphosphate + CO2 (R00014, EC 1.2.4.1). Catalysed by pyruvate dehydrogenase E1 component subunit alpha: pdhA (H0264_25045); pyruvate dehydrogenase E1 component subunit beta: H0264_25040; pyruvate dehydrogenase E1 component: aceE (H0264_15085).
Step 2: 2-(alpha-Hydroxyethyl)thiamine diphosphate + Enzyme N6-(lipoyl)lysine <=> [Dihydrolipoyllysine-residue acetyltransferase] S-acetyldihydrolipoyllysine + Thiamin diphosphate (R03270, EC 1.2.4.1). Catalysed by pyruvate dehydrogenase E1 component subunit alpha: pdhA; pyruvate dehydrogenase E1 component subunit beta: H0264_25040; pyruvate dehydrogenase E1 component: aceE.
Step 3: [Dihydrolipoyllysine-residue acetyltransferase] S-acetyldihydrolipoyllysine => Acetyl-CoA + Enzyme N6-(dihydrolipoyl)lysine. Acetyl-CoA + Enzyme N6-(dihydrolipoyl)lysine <=> CoA + [Dihydrolipoyllysine-residue acetyltransferase] S-acetyldihydrolipoyllysine (R02569, EC 2.3.1.12). Catalysed by pyruvate dehydrogenase E2 component (dihydrolipoyllysine-residue acetyltransferase): sucB (H0264_15670), H0264_25035.
- Alternative to steps 1-3: Pyruvate => Acetyl-CoA. Pyruvate + CoA + NAD+ <=> Acetyl-CoA + CO2 + NADH + H+ (R00209, EC 1.2.1.104). Catalysed by pyruvate dehydrogenase E1 component subunit alpha: pdhA; pyruvate dehydrogenase E1 component subunit beta: H0264_25040; pyruvate dehydrogenase E1 component: aceE; dihydrolipoyl dehydrogenase: lpdA (H0264_07745); pyruvate dehydrogenase E2 component (dihydrolipoyllysine-residue acetyltransferase): sucB, H0264_25035.
Step 4: Enzyme N6-(dihydrolipoyl)lysine <=> Enzyme N6-(lipoyl)lysine. Enzyme N6-(dihydrolipoyl)lysine + NAD+ <=> Enzyme N6-(lipoyl)lysine + NADH + H+ (R07618, EC 1.8.1.4). Catalysed by dihydrolipoyl dehydrogenase: lpdA.

## Lipoic acid biosynthesis, plants and bacteria, octanoyl-ACP => dihydrolipoyl-E2/H (module M00881, complete in this genome)
Step 1: Octanoyl-[acp] => [Lipoyl-carrier protein E2]-N6-octanoyl-L-lysine. Octanoyl-[acp] + Lipoyl-carrier protein E2 <=> [Lipoyl-carrier protein E2]-N6-octanoyl-L-lysine + Acyl-carrier protein (R12427, EC 2.3.1.181). Catalysed by lipoyl(octanoyl) transferase: lipB (H0264_15650).
Step 2: [Lipoyl-carrier protein E2]-N6-octanoyl-L-lysine => Enzyme N6-(dihydrolipoyl)lysine. [Lipoyl-carrier protein E2]-N6-octanoyl-L-lysine + [Fe-S] cluster scaffold protein carrying a [4Fe-4S]2+ cluster + 2 S-Adenosyl-L-methionine + 2 Reduced [2Fe-2S] ferredoxin + 8 H+ <=> Enzyme N6-(dihydrolipoyl)lysine + [Fe-S] cluster scaffold protein + 2 Hydrogen sulfide + 4 Fe2+ + 2 L-Methionine + 2 5'-Deoxyadenosine + 2 Oxidized [2Fe-2S] ferredoxin (R12423, EC 2.8.1.8). Catalysed by lipoyl synthase: lipA (H0264_15645).
Step 3: From the substrate of step 1: Octanoyl-[acp] => [Glycine cleavage system H]-N6-octanoyl-L-lysine. Octanoyl-[acp] + Glycine cleavage system H <=> [Glycine cleavage system H]-N6-octanoyl-L-lysine + Acyl-carrier protein (R12428, EC 2.3.1.181). Catalysed by lipoyl(octanoyl) transferase: lipB.
Step 4: [Glycine cleavage system H]-N6-octanoyl-L-lysine => Dihydrolipoylprotein. [Glycine cleavage system H]-N6-octanoyl-L-lysine + [Fe-S] cluster scaffold protein carrying a [4Fe-4S]2+ cluster + 2 S-Adenosyl-L-methionine + 2 Reduced [2Fe-2S] ferredoxin + 8 H+ <=> Dihydrolipoylprotein + [Fe-S] cluster scaffold protein + 2 Hydrogen sulfide + 4 Fe2+ + 2 L-Methionine + 2 5'-Deoxyadenosine + 2 Oxidized [2Fe-2S] ferredoxin (R12424, EC 2.8.1.8). Catalysed by lipoyl synthase: lipA.

## Glycine cleavage system (module M00621, complete in this genome)
Step 1: Glycine + Lipoylprotein <=> [Protein]-S8-aminomethyldihydrolipoyllysine + CO2 (R03425, EC 1.4.4.2). Catalysed by glycine cleavage system P protein (glycine dehydrogenase): gcvP (H0264_20000).
Step 2: [Protein]-S8-aminomethyldihydrolipoyllysine + Tetrahydrofolate <=> Dihydrolipoylprotein + 5,10-Methylenetetrahydrofolate + Ammonia (R04125, EC 2.1.2.10). Catalysed by glycine cleavage system T protein (aminomethyltransferase): gcvT (H0264_15860).
Step 3: Dihydrolipoylprotein <=> Lipoylprotein. Dihydrolipoylprotein + NAD+ <=> Lipoylprotein + NADH + H+ (R03815, EC 1.8.1.4). Catalysed by dihydrolipoyl dehydrogenase: lpdA.
Step 4: From the substrate of step 2: Glycine + Tetrahydrofolate => Ammonia + 5,10-Methylenetetrahydrofolate. Glycine + Tetrahydrofolate + NAD+ <=> 5,10-Methylenetetrahydrofolate + Ammonia + CO2 + NADH + H+ (R01221, EC 1.4.1.27). Catalysed by glycine cleavage system P protein (glycine dehydrogenase): gcvP; dihydrolipoyl dehydrogenase: lpdA; glycine cleavage system T protein (aminomethyltransferase): gcvT; glycine cleavage system H protein: gcvH (H0264_19975).

## Further reactions
- Links Enzyme N6-(dihydrolipoyl)lysine + 2-Methylpropanoyl-CoA and [Dihydrolipoyllysine-residue (2-methylpropanoyl)transferase] S-(2-methylpropanoyl)dihydrolipoyllysine. 2-Methylpropanoyl-CoA + Enzyme N6-(dihydrolipoyl)lysine <=> CoA + [Dihydrolipoyllysine-residue (2-methylpropanoyl)transferase] S-(2-methylpropanoyl)dihydrolipoyllysine (R02662, EC 2.3.1.168). Catalysed by 2-oxoisovalerate dehydrogenase E2 component (dihydrolipoyl transacylase): H0264_07315.
- Links Enzyme N6-(dihydrolipoyl)lysine + (S)-2-Methylbutanoyl-CoA and [Dihydrolipoyllysine-residue (2-methylpropanoyl)transferase] S-(2-methylbutanoyl)dihydrolipoyllysine. (S)-2-Methylbutanoyl-CoA + Enzyme N6-(dihydrolipoyl)lysine <=> CoA + [Dihydrolipoyllysine-residue (2-methylpropanoyl)transferase] S-(2-methylbutanoyl)dihydrolipoyllysine (R03174, EC 2.3.1.168). Catalysed by 2-oxoisovalerate dehydrogenase E2 component (dihydrolipoyl transacylase): H0264_07315.
- Links Enzyme N6-(dihydrolipoyl)lysine + 3-Methylbutanoyl-CoA and [Dihydrolipoyllysine-residue (2-methylpropanoyl)transferase] S-(3-methylbutanoyl)dihydrolipoyllysine. 3-Methylbutanoyl-CoA + Enzyme N6-(dihydrolipoyl)lysine <=> CoA + [Dihydrolipoyllysine-residue (2-methylpropanoyl)transferase] S-(3-methylbutanoyl)dihydrolipoyllysine (R04097, EC 2.3.1.168). Catalysed by 2-oxoisovalerate dehydrogenase E2 component (dihydrolipoyl transacylase): H0264_07315.
- 2-Oxoglutarate + Thiamin diphosphate => 3-Carboxy-1-hydroxypropyl-ThPP. 2-Oxoglutarate + Thiamin diphosphate <=> 3-Carboxy-1-hydroxypropyl-ThPP + CO2 (R00621, EC 1.2.4.2). Catalysed by multifunctional 2-oxoglutarate metabolism enzyme: H0264_11945.
- 3-Carboxy-1-hydroxypropyl-ThPP + Enzyme N6-(lipoyl)lysine <=> [Dihydrolipoyllysine-residue succinyltransferase] S-succinyldihydrolipoyllysine + Thiamin diphosphate (R03316, EC 1.2.4.2). Catalysed by multifunctional 2-oxoglutarate metabolism enzyme: H0264_11945.
- Links Thiamin diphosphate + 3-Methyl-2-oxobutanoic acid and 2-Methyl-1-hydroxypropyl-ThPP. 3-Methyl-2-oxobutanoic acid + Thiamin diphosphate <=> 2-Methyl-1-hydroxypropyl-ThPP + CO2 (R07599, EC 1.2.4.4). Catalysed by 2-oxoisovalerate dehydrogenase E1 component subunit alpha: pdhA (H0264_07325); 2-oxoisovalerate dehydrogenase E1 component subunit beta: H0264_07320; 2-oxoisovalerate dehydrogenase E1 component: H0264_27285.
- Links 2-Methyl-1-hydroxypropyl-ThPP + Enzyme N6-(lipoyl)lysine and Thiamin diphosphate + [Dihydrolipoyllysine-residue (2-methylpropanoyl)transferase] S-(2-methylpropanoyl)dihydrolipoyllysine. 2-Methyl-1-hydroxypropyl-ThPP + Enzyme N6-(lipoyl)lysine <=> [Dihydrolipoyllysine-residue (2-methylpropanoyl)transferase] S-(2-methylpropanoyl)dihydrolipoyllysine + Thiamin diphosphate (R07600, EC 1.2.4.4). Catalysed by 2-oxoisovalerate dehydrogenase E1 component subunit alpha: pdhA; 2-oxoisovalerate dehydrogenase E1 component subunit beta: H0264_07320; 2-oxoisovalerate dehydrogenase E1 component: H0264_27285.
- Links Thiamin diphosphate + 4-Methyl-2-oxopentanoate and 3-Methyl-1-hydroxybutyl-ThPP. 4-Methyl-2-oxopentanoate + Thiamin diphosphate <=> 3-Methyl-1-hydroxybutyl-ThPP + CO2 (R07601, EC 1.2.4.4). Catalysed by 2-oxoisovalerate dehydrogenase E1 component subunit alpha: pdhA; 2-oxoisovalerate dehydrogenase E1 component subunit beta: H0264_07320; 2-oxoisovalerate dehydrogenase E1 component: H0264_27285.
- Links 3-Methyl-1-hydroxybutyl-ThPP + Enzyme N6-(lipoyl)lysine and Thiamin diphosphate + [Dihydrolipoyllysine-residue (2-methylpropanoyl)transferase] S-(3-methylbutanoyl)dihydrolipoyllysine. 3-Methyl-1-hydroxybutyl-ThPP + Enzyme N6-(lipoyl)lysine <=> [Dihydrolipoyllysine-residue (2-methylpropanoyl)transferase] S-(3-methylbutanoyl)dihydrolipoyllysine + Thiamin diphosphate (R07602, EC 1.2.4.4). Catalysed by 2-oxoisovalerate dehydrogenase E1 component subunit alpha: pdhA; 2-oxoisovalerate dehydrogenase E1 component subunit beta: H0264_07320; 2-oxoisovalerate dehydrogenase E1 component: H0264_27285.
- Links Thiamin diphosphate + (S)-3-Methyl-2-oxopentanoic acid and 2-Methyl-1-hydroxybutyl-ThPP. (S)-3-Methyl-2-oxopentanoic acid + Thiamin diphosphate <=> 2-Methyl-1-hydroxybutyl-ThPP + CO2 (R07603, EC 1.2.4.4). Catalysed by 2-oxoisovalerate dehydrogenase E1 component subunit alpha: pdhA; 2-oxoisovalerate dehydrogenase E1 component subunit beta: H0264_07320; 2-oxoisovalerate dehydrogenase E1 component: H0264_27285.
- Links 2-Methyl-1-hydroxybutyl-ThPP + Enzyme N6-(lipoyl)lysine and Thiamin diphosphate + [Dihydrolipoyllysine-residue (2-methylpropanoyl)transferase] S-(2-methylbutanoyl)dihydrolipoyllysine. 2-Methyl-1-hydroxybutyl-ThPP + Enzyme N6-(lipoyl)lysine <=> [Dihydrolipoyllysine-residue (2-methylpropanoyl)transferase] S-(2-methylbutanoyl)dihydrolipoyllysine + Thiamin diphosphate (R07604, EC 1.2.4.4). Catalysed by 2-oxoisovalerate dehydrogenase E1 component subunit alpha: pdhA; 2-oxoisovalerate dehydrogenase E1 component subunit beta: H0264_07320; 2-oxoisovalerate dehydrogenase E1 component: H0264_27285.
- [Dihydrolipoyllysine-residue succinyltransferase] S-succinyldihydrolipoyllysine => Succinyl-CoA + Enzyme N6-(dihydrolipoyl)lysine. Succinyl-CoA + Enzyme N6-(dihydrolipoyl)lysine <=> CoA + [Dihydrolipoyllysine-residue succinyltransferase] S-succinyldihydrolipoyllysine (R02570, EC 2.3.1.61). Catalysed by multifunctional 2-oxoglutarate metabolism enzyme: H0264_11945.

## Modules complete in this genome
- Glycine cleavage system (M00621)
- Pyruvate oxidation, pyruvate => acetyl-CoA (M00307)
- Lipoic acid biosynthesis, plants and bacteria, octanoyl-ACP => dihydrolipoyl-E2/H (M00881)
